Clusters of the STRING functional association network
Organism: Arabidopsis thaliana

Mostly uncharacterized, incl. Protein PHOX1-4, and Domain of unknown function DUF1995: YUP8H12R.30, F2P9.28, F9C16.14, F23H14.4, F9H3.11, F16G20.30, PHOX3, MHK10.20-2, T25B15.30, ATL47, T6I14.4, Dl3040W, F27M3.18, K19P17.20, Q9LHQ4_ARATH, Q9LIP1_ARATH, Q9LTP7_ARATH, MXK3.20, T31P16_200, PCMP-H91, F16L2_120, T4C21_110, T12H1.1, F22K18.200, T18N14.90, F11F19.6, F4P13.13, F17N18.20
Mostly uncharacterized, incl. Protein PHOX1-4, and Protein of unknown function DUF1666: YUP8H12R.30, F2P9.28, F9C16.14, F9H3.11, PHOX3, MHK10.20-2, T25B15.30, T6I14.4, Dl3040W, F27M3.18, K19P17.20, Q9LIP1_ARATH, Q9LTP7_ARATH, MXK3.20, T31P16_200, F16L2_120, T4C21_110, T12H1.1, F22K18.200, F11F19.6, F4P13.13, F17N18.20
Mostly uncharacterized, incl. Protein PHOX1-4, and Protein of unknown function DUF1666: YUP8H12R.30, F2P9.28, F9C16.14, PHOX3, MHK10.20-2, T25B15.30, T6I14.4, Dl3040W, F27M3.18, Q9LTP7_ARATH, T31P16_200, F16L2_120, T12H1.1, F22K18.200, F4P13.13
Mixed, incl. Protein of unknown function DUF1666, and Apoptotic execution phase: YUP8H12R.30, F2P9.28, F9C16.14, MHK10.20-2, T6I14.4, F27M3.18, Q9LTP7_ARATH, F16L2_120, T12H1.1, F22K18.200
Mixed, incl. Phosphorylation of RNA polymerase II C-terminal domain, and Citric acid cycle (TCA cycle): YUP8H12R.30, MHK10.20-2, T6I14.4, F27M3.18, T12H1.1
Mostly uncharacterized, incl. AT-hook motif nuclear-localized protein, and Thaumatin family: MMG4.15, T32E20.25, T13L16.12, F4J465_ARATH, T10I18.50, Q8S8N7_ARATH, F6I1.5, F14O13.15, T30E16.27, F24B18.4, F16L2_30, JAL38, FBL23, T26C18.2, F14P14.10, F10A12.29
Mostly uncharacterized, incl. Thaumatin family, and Pepsin-like domain, plant: T32E20.25, T13L16.12, Q8S8N7_ARATH, F6I1.5, F14O13.15, T30E16.27, F24B18.4, F16L2_30, JAL38, FBL23, F10A12.29
Mixed, incl. Thaumatin family, and Pepsin-like domain, plant: T13L16.12, Q8S8N7_ARATH, F14O13.15, T30E16.27, F16L2_30, FBL23
Mixed, incl. Jacalin-like lectin domain, plant, and Galactose oxidase/kelch, beta-propeller: T32E20.25, F6I1.5, F24B18.4, JAL38, F10A12.29
Mixed, incl. dDENN domain, and LysM and putative peptidoglycan-binding domain-containing protein 1-4: F11A3.13, F8L15.5, HSFA5, T5P19_150, FBL10
Mixed, incl. Transmembrane protein 41A/B, and Protein of unknown function DUF599: F17M19.9, BEE3, Q8GYH4_ARATH, PUP11, Q9LV18_ARATH, T15G18.90
Mixed, incl. Sialate O-acetylesterase domain, and Quinone oxidoreductase/zeta-crystallin, conserved site: ATS3B, SUE4, F10M10.12, T5P19_110, F27K19_70
Mixed, incl. F-box associated domain, type 3, and FBD domain: F18O14.17, T6B12.5, F5J5.11, F1L3.26, T10P12.11, F15K20.25, T4M8.25, F4IWK7_ARATH, F4J048_ARATH, F4J1B0_ARATH, T25C13.110, F4KED4_ARATH, F8F6.140, T1O24.19, T2P4.21, T6K21.170, F19F24.12, T18E12.15, T3F17.16, Q3EB05_ARATH, T16N11.26, MHK10.6, FBX8, F16J10.2, F8A12.3, MQK4.16, MBB18.13, K9D7.5, MDF20.24, MKD15.4, F4P12_250, Q9LJ50_ARATH, Q9LK59_ARATH, T16O9.3, MWD22.20, F25L23_40, dl4635w, F7P3.60, F28L1.22, F22F7.11, F27C12.13, F7K2.20, F25G13.150, T5L23.12, F20B18.150, T5C23.20, MUL8.11, T8O11.4
Mostly uncharacterized, incl. BED zinc finger, and RNA-directed DNA polymerase: T6B12.5, F5J5.11, F1L3.26, T10P12.11, T4M8.25, F4IWK7_ARATH, F4J048_ARATH, F4J1B0_ARATH, T25C13.110, F4KED4_ARATH, F8F6.140, T2P4.21, F19F24.12, T18E12.15, Q3EB05_ARATH, T16N11.26, F16J10.2, F8A12.3, MQK4.16, MBB18.13, K9D7.5, Q9LJ50_ARATH, Q9LK59_ARATH, T16O9.3, MWD22.20, F25L23_40, dl4635w, F7P3.60, F28L1.22, F22F7.11, F27C12.13, T5L23.12, F20B18.150, T5C23.20
Mostly uncharacterized, incl. BTB/POZ domain containing protein At1g01640-like, and RNA-directed DNA polymerase: T10P12.11, F4IWK7_ARATH, F4J048_ARATH, F4J1B0_ARATH, T25C13.110, F4KED4_ARATH, F8F6.140, T2P4.21, F19F24.12, T18E12.15, Q3EB05_ARATH, F16J10.2, F8A12.3, MQK4.16, MBB18.13, K9D7.5, Q9LJ50_ARATH, Q9LK59_ARATH, T16O9.3, MWD22.20, F25L23_40, dl4635w, F7P3.60, F28L1.22, F22F7.11, F27C12.13, F20B18.150, T5C23.20
Mostly uncharacterized, incl. BTB/POZ domain containing protein At1g01640-like, and 2Fe-2S ferredoxin, iron-sulphur binding site: F4J048_ARATH, F4J1B0_ARATH, T25C13.110, F4KED4_ARATH, F8F6.140, T2P4.21, F19F24.12, T18E12.15, F16J10.2, F8A12.3, MQK4.16, MBB18.13, K9D7.5, dl4635w, F28L1.22, F22F7.11, F27C12.13, F20B18.150, T5C23.20
Mixed, incl. 2Fe-2S ferredoxin, iron-sulphur binding site, and F-box associated domain, type 3: F4J048_ARATH, F4J1B0_ARATH, T25C13.110, F4KED4_ARATH, T18E12.15, F8A12.3, MBB18.13, K9D7.5, dl4635w, F28L1.22, F22F7.11, F27C12.13, F20B18.150, T5C23.20
Mixed, incl. Neprosin activation peptide, and F-box associated domain, type 3: T18E12.15, MBB18.13, F27C12.13, F20B18.150, T5C23.20
Mixed, incl. SCF-dependent proteasomal ubiquitin-dependent protein catabolic process, and Galactose oxidase/kelch, beta-propeller: F4J048_ARATH, F4J1B0_ARATH, dl4635w, F28L1.22, F22F7.11
Mixed, incl. BTB/POZ domain containing protein At1g01640-like, and Gibberellic acid mediated signaling pathway: F8F6.140, T2P4.21, F19F24.12, F16J10.2, MQK4.16
Mixed, incl. ATPase family associated with various cellular activities (AAA), and Glycoside hydrolase family 17, plant: T10P12.11, Q9LJ50_ARATH, Q9LK59_ARATH, T16O9.3, F25L23_40
Mixed, incl. Hsp20/alpha crystallin family, and Heat shock factor: AT4G16555, PTAC5, Dl4300c, dl4305c, HSP15.4, HSP18.5, HSFA2, HSFA1B, HSP17.7, HSP17.6C, HSP17.4A, HSP18.1, HSP90-1, HSP17.6, HSP21, HSFA1A, CLPB1, FTSH6, APX2, HSP22.0, FKBP62, HSBP, HSA32, CLPB4, HSFB1, HSP23.6, HSP23.5, HSP15.7, HSP21.7, FKBP65, HSFA4C, EGY3, MBF1C, HSFA9, HSP70-8, F28O16.14, HSP26.5, HSFA7A, HSP17.4B, HSFB2B, F23M19.5, HSP17.6A, HSP17.6B
Mixed, incl. FBD, and Ubiquitin carboxyl-terminal hydrolase: F18O14.17, F15K20.25, T1O24.19, T3F17.16, MHK10.6, FBX8, MKD15.4, F7K2.20, F25G13.150, T8O11.4
Mixed, incl. FBD, and Mitochondrial glycoprotein superfamily: F18O14.17, T3F17.16, FBX8, F7K2.20, T8O11.4
Hsp20/alpha crystallin family, and Heat shock factor: AT4G16555, Dl4300c, dl4305c, HSFA2, HSFA1B, HSP17.7, HSP17.6C, HSP17.4A, HSP18.1, HSP90-1, HSP17.6, HSFA1A, CLPB1, APX2, HSP22.0, FKBP62, HSBP, HSA32, CLPB4, HSFB1, HSP23.6, HSP23.5, HSP15.7, FKBP65, HSFA4C, MBF1C, HSFA9, HSP70-8, F28O16.14, HSP26.5, HSFA7A, HSP17.4B, HSFB2B, F23M19.5, HSP17.6A, HSP17.6B
Mostly uncharacterized, incl. Zinc knuckle CX2CX4HX4C, and NYN domain: F4IXT2_ARATH, MJE4.10, MCB17.9, F7P12.1, K3K3.7, K21C13.16, T6I14.11, F5N5.4, MXL8.1, F7K15_130, T27B3.10, T28P16.9, F9F8.19
Mixed, incl. Collagen formation, and Detoxification of Reactive Oxygen Species: F4IXT2_ARATH, MCB17.9, F7P12.1, F5N5.4, F9F8.19
Mixed, incl. Zinc knuckle CX2CX4HX4C, and Leucine Rich Repeat: K3K3.7, K21C13.16, T6I14.11, F7K15_130, T27B3.10
Hsp20/alpha crystallin family, and Heat shock factor: HSFA2, HSFA1B, HSP17.7, HSP17.6C, HSP17.4A, HSP18.1, HSP90-1, HSP17.6, HSFA1A, CLPB1, APX2, HSP22.0, FKBP62, HSBP, HSA32, HSFB1, HSP23.6, FKBP65, MBF1C, HSFA9, HSP26.5, HSFA7A, HSFB2B
Hsp20/alpha crystallin family, and Heat shock factor: HSFA2, HSFA1B, HSP17.7, HSP17.6C, HSP18.1, HSP90-1, HSP17.6, CLPB1, APX2, HSP22.0, FKBP62, HSA32, HSP23.6, FKBP65, MBF1C, HSP26.5, HSFA7A, HSFB2B
Mixed, incl. Xyloglucan fucosyltransferase, and Reverse transcriptase zinc-binding domain: T2E6.25, T6C23.14, T19J18.5, T1J8.10, MZB10.16, FUT9
Mostly uncharacterized, incl. C-terminal associated domain of TOPRIM, and ATPase family associated with various cellular activities (AAA): F2P24.5, K15O15.6, MIJ24.2, F3D18.80, T14G11.24, dl3305c, M7J2.120, T20K9.15, F3H11.8, T16B14.10, F24B18.10, F7K15_140, C6L9.20, F9K21.160, F13J11.7, UGT73C2
Mostly uncharacterized, incl. C-terminal associated domain of TOPRIM, and ATPase family associated with various cellular activities (AAA): F2P24.5, K15O15.6, MIJ24.2, dl3305c, M7J2.120, T20K9.15, F3H11.8, F24B18.10, C6L9.20, F9K21.160, F13J11.7
Mixed, incl. ATPase family associated with various cellular activities (AAA), and AH/BAR domain superfamily: K15O15.6, MIJ24.2, T20K9.15, F24B18.10, C6L9.20
Hsp20/alpha crystallin family, and Cellular heat acclimation: HSFA2, HSP17.7, HSP17.6C, HSP90-1, HSP17.6, CLPB1, HSP22.0, FKBP62, HSA32, HSP23.6, FKBP65, HSP26.5
Mixed, incl. Cellular heat acclimation, and Hsp90 protein: HSFA2, HSP90-1, HSP22.0, FKBP62, HSA32, FKBP65
Mixed, incl. Zeatin biosynthesis, and Kelch motif: F3D18.80, T14G11.24, T16B14.10, F7K15_140, UGT73C2
Mixed, incl. Synaptotagmin, plant, and Late embryogenesis abundant protein: F14D16.19, F19K6.2, T12J5.40, F7P3_70, F26H11.20
Mixed, incl. E3 ubiquitin-protein ligase ORTHRUS 1-5, second RING finger, HC subclass, and Protein effector of transcription: AT1G64795, F4ID71_ARATH, F4JGT4_ARATH, ET1, MRS2-7, ERF042, ORTH5, AT1G62305, F6E21.70, F6N23.21, ORTH4, ET3, ORTH1, SULTR3;4, F6E21.60, GH9B15, MET3
Mixed, incl. Protein effector of transcription, and E3 ubiquitin-protein ligase ORTHRUS 1-5, second RING finger, HC subclass: AT1G64795, F4ID71_ARATH, ET1, ORTH5, F6E21.70, F6N23.21, ORTH4, ET3, F6E21.60, GH9B15, MET3
